Organism: Schrenkiella parvula
Source: MapMan bin assignment (PLAZA 5.0)

Genes assigned to this bin (2):
- Sp1g02430
- Sp4g29840

MapMan bin: Cytoskeleton organisation > microfilament network > actin-membrane compartment interaction > NET-type actin-membrane nexus protein families > actin-binding protein (NET3)
Identifier: 20.2.5.1.3
Parent bin: Cytoskeleton organisation > microfilament network > actin-membrane compartment interaction > NET-type actin-membrane nexus protein families
